Lipid IV(A) biosynthesis in Candidatus Methylospira mobilis

Class: Glycolipid biosynthesis. Proteins placed by automatic annotation (unreviewed entries).

Sub-pathway: lipid IV(A) from (3R)-3-hydroxytetradecanoyl-[acyl-carrier-protein] and UDP-N-acetyl-alpha-D-glucosamine
Step 1 of 6: acyl-[acyl-carrier-protein]--UDP-N-acetylglucosamine O-acyltransferase (EC 2.3.1.129). Genes: lpxA (F6R98_16335, A0A5Q0BJM0)
  a (3R)-hydroxyacyl-[ACP] + UDP-N-acetyl-alpha-D-glucosamine = a UDP-3-O-[(3R)-3-hydroxyacyl]-N-acetyl-alpha-D-glucosamine + holo-[ACP] [RHEA:67812]
Step 2 of 6: UDP-3-O-acyl-N-acetylglucosamine deacetylase (EC 3.5.1.108). Genes: lpxC (F6R98_04880, A0A5Q0BFZ3)
  a UDP-3-O-[(3R)-3-hydroxyacyl]-N-acetyl-alpha-D-glucosamine + H2O = a UDP-3-O-[(3R)-3-hydroxyacyl]-alpha-D-glucosamine + acetate [RHEA:67816]
Step 4 of 6: UDP-2,3-diacylglucosamine diphosphatase (EC 3.6.1.54). Genes: lpxH (F6R98_03740, A0A5Q0BI18)
  UDP-2-N,3-O-bis[(3R)-3-hydroxytetradecanoyl]-alpha-D-glucosamine + H2O = 2-N,3-O-bis[(3R)-3-hydroxytetradecanoyl]-alpha-D-glucosaminyl 1-phosphate + UMP + 2 H(+) [RHEA:25213]
Step 6 of 6: tetraacyldisaccharide 4'-kinase (EC 2.7.1.130). Genes: lpxK (F6R98_07695, A0A5Q0BHB7)
  a lipid A disaccharide + ATP = a lipid IVA + ADP + H(+) [RHEA:67840]
